Pathway: RNA degradation - Rodentibacter pneumotropicus
KEGG pathway rpne03018
Organism: Rodentibacter pneumotropicus (Prokaryotes > Bacteria > other Gammaproteobacteria > Rodentibacter)
Genes are placed on KEGG's reference pathway by orthology. The organism may not use every step.
Class: Genetic Information Processing > Folding, sorting and degradation

## Genes
- rppH (NCTC8284_03458): RNA pyrophosphohydrolase [K08311; EC 3.6.1.-]
- rhlB (NCTC8284_03470): ATP-dependent RNA helicase RhlB [K03732; EC 5.6.2.7]
- eno_1 (NCTC8284_00756): enolase [K01689; EC 4.2.1.11]
- pnp_1 (NCTC8284_03691): polyribonucleotide nucleotidyltransferase [K00962; EC 2.7.7.8]
- rnr_1 (NCTC8284_03585): ribonuclease R [K12573; EC 3.1.13.1]
- pfkA (NCTC8284_01053): 6-phosphofructokinase [K00850; EC 2.7.1.11]
- dnaK_4 (NCTC8284_02786): chaperone protein DnaK [K04043]
- groEL_1 (NCTC8284_03893): chaperonin GroEL [K04077; EC 5.6.1.7]
- hfq_2 (NCTC8284_01273): protein Hfq [K03666]
- ppk_1 (NCTC8284_02416): Polyphosphate kinase [K00937; EC 2.7.4.1]
- pcnB_1 (NCTC8284_02705): poly(A) polymerase [K00970; EC 2.7.7.19]
